Protein homeostasis > ubiquitin-proteasome system > ubiquitin-fold protein conjugation > Cullin-based ubiquitylation complexes > CUL4-DDB1 E3 ubiquitin ligase complexes > substrate adaptor activities > COP1-SPA substrate adaptor subcomplex
Manihot esculenta, MapMan bin assignment (MapMan store resource 540)

Identifier: 19.2.2.8.3.4.4
Parent bin: Protein homeostasis > ubiquitin-proteasome system > ubiquitin-fold protein conjugation > Cullin-based ubiquitylation complexes > CUL4-DDB1 E3 ubiquitin ligase complexes > substrate adaptor activities
Child terms with annotated genes: Protein homeostasis > ubiquitin-proteasome system > ubiquitin-fold protein conjugation > Cullin-based ubiquitylation complexes > CUL4-DDB1 E3 ubiquitin ligase complexes > substrate adaptor activities > COP1-SPA substrate adaptor subcomplex > component COP1 (1); Protein homeostasis > ubiquitin-proteasome system > ubiquitin-fold protein conjugation > Cullin-based ubiquitylation complexes > CUL4-DDB1 E3 ubiquitin ligase complexes > substrate adaptor activities > COP1-SPA substrate adaptor subcomplex > regulator component SPA (4)

Protein homeostasis > ubiquitin-proteasome system > ubiquitin-fold protein conjugation > Cullin-based ubiquitylation complexes > CUL4-DDB1 E3 ubiquitin ligase complexes > substrate adaptor activities > COP1-SPA substrate adaptor subcomplex > component COP1 (1):
LOC110628285

Protein homeostasis > ubiquitin-proteasome system > ubiquitin-fold protein conjugation > Cullin-based ubiquitylation complexes > CUL4-DDB1 E3 ubiquitin ligase complexes > substrate adaptor activities > COP1-SPA substrate adaptor subcomplex > regulator component SPA (4):
- LOC110600703 (protein SPA1-RELATED 3)
- LOC110612231 (protein SPA1-RELATED 3)
- LOC110614760 (protein SUPPRESSOR OF PHYA-105 1)
- LOC110626089 (protein SPA1-RELATED 2)
